inosine 5'-phosphate degradation in Candidatus Heritagella intestinalis
Subsystem of SRR22360834_bin.10 (ParkinsonLab/Chicken_microbiome), a genome-scale metabolic model of Candidatus Heritagella intestinalis. It holds 28 reactions and 4 genes.

- H2O + AMP → Phosphate + Adenosine in the cytosol. Adenosine 5'-monophosphate phosphohydrolase (EC 3.1.3.5), encoded by k141_38545_1229_486. KEGG R00183; MetaNetX MNXR102037.
- Phosphate + Adenosine ⇌ Ribose 1-phosphate + Adenine in the cytosol. Adenosine:phosphate alpha-D-ribosyltransferase (EC 2.4.2.1), encoded by k141_70396_447_1148. KEGG R01561; MetaNetX MNXR103343.
- Phosphate + Deoxyadenosine ⇌ Adenine + deoxyribose-1-phosphate in the cytosol. Deoxyadenosine:orthophosphate ribosyltransferase (EC 2.4.2.1), encoded by k141_70396_447_1148. KEGG R02557; MetaNetX MNXR103344.
- Phosphate + Deoxyguanosine ⇌ Guanine + deoxyribose-1-phosphate in the cytosol. Deoxyguanosine:orthophosphate ribosyltransferase (EC 2.4.2.2, 2.4.2.4), encoded by k141_70396_1607_2800 or k141_70396_447_1148. KEGG R01969; MetaNetX MNXR103346.
- Phosphate + Guanosine ⇌ Ribose 1-phosphate + Guanine in the cytosol. guanosine:phosphate alpha-D-ribosyltransferase (EC 2.4.2.1), encoded by k141_70396_447_1148. KEGG R02147; MetaNetX MNXR103345.
- Phosphate + Inosine ⇌ Ribose 1-phosphate + HYXN in the cytosol. inosine:phosphate alpha-D-ribosyltransferase (EC 2.4.2.1), encoded by k141_70396_447_1148. KEGG R01863; MetaNetX MNXR103347.
- Phosphate + Deoxyinosine ⇌ deoxyribose-1-phosphate + HYXN in the cytosol. Deoxyinosine:orthophosphate ribosyltransferase (EC 2.4.2.2, 2.4.2.4), encoded by k141_70396_1607_2800 or k141_70396_447_1148. KEGG R02748; MetaNetX MNXR103348.
- Phosphate + Deoxyuridine ⇌ deoxyribose-1-phosphate + Uracil in the cytosol. deoxyuridine:orthophosphate 2-deoxy-D-ribosyltransferase (EC 2.4.2.2, 2.4.2.4), encoded by k141_70396_1607_2800 or k141_70396_447_1148. KEGG R02484; MetaNetX MNXR97818.
- Phosphate + Nebularine ⇌ Ribose 1-phosphate + Purine in the cytosol. purine-nucleoside:phosphate ribosyltransferase (EC 2.4.2.1), encoded by k141_70396_447_1148. KEGG R08368; MetaNetX MNXR103350.
- H2O + CMP → Phosphate + Cytidine in the cytosol. Cytidine-5'-monophosphate phosphohydrolase (EC 3.1.3.5), encoded by k141_38545_1229_486. KEGG R00511; MetaNetX MNXR102034.
- H2O + UMP → Phosphate + Uridine in the cytosol. Uridine 5'-monophosphate phosphohydrolase (EC 3.1.3.5), encoded by k141_38545_1229_486. KEGG R00963; MetaNetX MNXR102032.
- H2O + IMP → Phosphate + Inosine in the cytosol. Inosine 5'-monophosphate phosphohydrolase (EC 3.1.3.5), encoded by k141_38545_1229_486. KEGG R01126; MetaNetX MNXR102030.
- H2O + NAD + IMP ⇌ H+ + NADH + XMP in the cytosol. IMP:NAD+ oxidoreductase (EC 1.1.1.205, 1.2.1.14), encoded by k141_873_7021_8478. KEGG R01130; MetaNetX MNXR100830.
- H2O + XMP → Phosphate + Xanthosine in the cytosol. Xanthosine 5'-phosphate phosphohydrolase (EC 3.1.3.5), encoded by k141_38545_1229_486. KEGG R02719; MetaNetX MNXR102029.
- Phosphate + Xanthosine → Ribose 1-phosphate + XAN in the cytosol. Xanthosine:orthophosphate ribosyltransferase (EC 2.4.2.1), encoded by k141_70396_447_1148. KEGG R02297; MetaNetX MNXR103349.
- H2O + GMP → Phosphate + Guanosine in the cytosol. Guanosine 5'-monophosphate phosphohydrolase (EC 3.1.3.5), encoded by k141_38545_1229_486. KEGG R01227; MetaNetX MNXR100381.
- H2O + dTMP → Phosphate + Thymidine in the cytosol. Thymidylate 5'-phosphohydrolase (EC 3.1.3.5), encoded by k141_38545_1229_486. KEGG R01569; MetaNetX MNXR102035.
- H2O + dCMP → Phosphate + Deoxycytidine in the cytosol. 2'-Deoxycytidine 5'-monophosphate phosphohydrolase (EC 3.1.3.5), encoded by k141_38545_1229_486. KEGG R01664; MetaNetX MNXR102033.
- H2O + dGMP → Phosphate + Deoxyguanosine in the cytosol. 2'-Deoxyguanosine 5'-monophosphate phosphohydrolase (EC 3.1.3.5), encoded by k141_38545_1229_486. KEGG R01968; MetaNetX MNXR102038.
- H2O + dAMP → Phosphate + Deoxyadenosine in the cytosol. 2'-Deoxyadenosine 5'-monophosphate phosphohydrolase (EC 3.1.3.5), encoded by k141_38545_1229_486. KEGG R02088; MetaNetX MNXR102036.
- H2O + dUMP → Phosphate + Deoxyuridine in the cytosol. 2'-Deoxyuridine 5'-monophosphate phosphohydrolase (EC 3.1.3.5), encoded by k141_38545_1229_486. KEGG R02102; MetaNetX MNXR102028.
- H2O + Nicotinamide ribonucleotide → Phosphate + N-Ribosylnicotinamide in the cytosol. Nicotinamide ribonucleotide phosphohydrolase (EC 3.1.3.5), encoded by k141_38545_1229_486. KEGG R02323; MetaNetX MNXR101970.
- Phosphate + N-Ribosylnicotinamide → H+ + Ribose 1-phosphate + Nicotinamide in the cytosol. N-Ribosylnicotinamide:orthophosphate ribosyltransferase (EC 2.4.2.1), encoded by k141_70396_447_1148. KEGG R02294; MetaNetX MNXR103048.
- H2O + Nicotinate ribonucleotide → Phosphate + Nicotinate D-ribonucleoside in the cytosol. Nicotinate D-ribonucleotide phosphohydrolase (EC 3.1.3.5), encoded by k141_38545_1229_486. KEGG R03346; MetaNetX MNXR102027.
- Phosphate + Nicotinate D-ribonucleoside → H+ + Ribose 1-phosphate + Niacin in the cytosol. Nicotinate D-ribonucleoside:orthophosphate ribosyltransferase (EC 2.4.2.1), encoded by k141_70396_447_1148. KEGG R02295; MetaNetX MNXR102011.
- H2O + 5'-Ribonucleotide → Phosphate + H+ + Ribonucleoside in the cytosol. 5'-ribonucleotide phosphohydrolase (EC 3.1.3.5), encoded by k141_38545_1229_486. KEGG R07297; MetaNetX MNXR110972.
- H2O + dIMP → Phosphate + Deoxyinosine in the cytosol. 5'-nucleotidase (dIMP) (EC 3.1.3.5), encoded by k141_38545_1229_486.
- H2O + NAD + 6-Thioinosine 5'-monophosphate ⇌ H+ + NADH + 6-Thioxanthine 5'-monophosphate in the cytosol. 6-thioinosine 5'-monophosphate:NAD+ oxidoreductase (EC 1.1.1.205, 1.2.1.14), encoded by k141_873_7021_8478. KEGG R08240; MetaNetX MNXR95106.